EMBL GEMs Hydrogenibacillus schlegelii MA 48: Fatty Acid Metabolism
Organism: Hydrogenibacillus schlegelii MA 48
3 reactions.
The model file names no subsystems; reactions are grouped by the subsystem or pathway that their identifiers have in BiGG, VMH, KEGG or MetaCyc, so a group may be only a fragment of its pathway.

- 3 H+ + Hexadecanoate (n-C16:0) + Malonyl-CoA + 2 NADPH => CO2 + CoA + H2O + 2 NADP+ + Octadecanoate (n-C18:0) in the cytosol. Fatty acid synthase  n C180 (EC 2.3.1.85), no gene assigned.
- ATP + 9 CoA + 8 FAD + 8 H2O + 8 NAD+ + Octadecanoate (n-C18:0) => 9 Acetyl-CoA + AMP + 8 FADH2 + 8 H+ + 8 NADH + Diphosphate in the cytosol. Fatty acid oxidation (octadecanoate), no gene assigned.
- H2O + Phosphatidyl 1D myo inositol => 1,2-Diacyl-sn-glycerol (dihexadecanoyl, n-C16:0) + H+ + 1D-myo-Inositol 1-phosphate in the cytosol. PLCD, no gene assigned.